A6J3V6
Organism: Rattus norvegicus (translated from human by orthology)
Identifier: A6J3V6

Regulation collected from pathway and interaction resources:
C1qtnf5 (Complement C1q tumor necrosis factor-related protein 5) acts on A6J3V6 [CellTalkDB, Cellinker, Fantom5, HINT, HPRD, IntAct, Ramilowski2015, iTALK; PMID 12944416, 21810984, 17122143, 24531000, 16600989]
Ptn acts on A6J3V6 [ICELLNET; PMID 36178190]